Organism: Paraburkholderia franconis. Proteins placed by automatic annotation (unreviewed entries).

Sub-pathway: UDP-alpha-D-glucuronate from UDP-alpha-D-glucose
Step 1 of 1: UDP-glucose 6-dehydrogenase (EC 1.1.1.22). Genes: GCT13_19945 (A0A7X1TH41), GCT13_31425 (A0A7X1TJB7)
  UDP-alpha-D-glucose + 2 NAD(+) + H2O = UDP-alpha-D-glucuronate + 2 NADH + 3 H(+) [RHEA:23596]

Pathway: UDP-alpha-D-glucuronate biosynthesis (nucleotide-sugar biosynthesis) in Paraburkholderia franconis.
